L-proline biosynthesis in Pigmentiphaga kullae

Class: Amino-acid biosynthesis. Proteins placed by automatic annotation (unreviewed entries).

Sub-pathway: L-glutamate 5-semialdehyde from L-glutamate
Step 1 of 2: glutamate 5-kinase (EC 2.7.2.11). Genes: proB (EV675_5754, A0A4Q7N6N5)
  L-glutamate + ATP = L-glutamyl 5-phosphate + ADP [RHEA:14877]
Step 2 of 2: glutamate-5-semialdehyde dehydrogenase (EC 1.2.1.41). Genes: proA (EV675_4396, A0A4Q7NF29)
  L-glutamate 5-semialdehyde + phosphate + NADP(+) = L-glutamyl 5-phosphate + NADPH + H(+) [RHEA:19541]

Sub-pathway: L-proline from L-glutamate 5-semialdehyde
Step 1 of 1: pyrroline-5-carboxylate reductase (EC 1.5.1.2). Genes: proC (EV675_4526, A0A4Q7NFP3)
  L-proline + NADP(+) = (S)-1-pyrroline-5-carboxylate + NADPH + 2 H(+) [RHEA:14109]
  L-proline + NAD(+) = (S)-1-pyrroline-5-carboxylate + NADH + 2 H(+) [RHEA:14105]
